# Autophagy - other - Rhipicephalus microplus (southern cattle tick)
KEGG pathway rmp04136
Organism: Rhipicephalus microplus (southern cattle tick) (Eukaryotes > Animals > other Arthropods > Chelicerates)
Genes are placed on KEGG's reference pathway by orthology. The organism may not use every step.
Class: Cellular Processes > Transport and catabolism

Autophagy is a degradative pathway for the removal of cytoplasmic materials in eukaryotic cells, and is characterized by the formation of a double-membrane structure called the autophagosome, either in a housekeeping capacity or during stress and senescence. The process of autophagy could be divided into several stages: induction, vesicle nucleation, elongation and closure, and fusion and digestion. Most essential autophagic machineries are conserved throughout eukaryotes (see map04140 for animals and map04138 for fungi). This map is for other eukaryotes including plants and protists, where autophagy related genes (ATGs) play similar roles in the life cycle. However, autophagy has been relatively less studied in lower eukaryotes.

Interactions and regulation (reference wiring, genes placed by orthology)
mTor binds Lst8.
The complex of mTor + Lst8 inhibits the complex of Atg1 + Atg13 + 119180856 [ATG101] by phosphorylation.
The complex of mTor + Lst8 activates Tap42.
Tap42 activates mts.
mts inhibits the complex of Atg1 + Atg13 + 119180856 [ATG101] by dephosphorylation.
Atg1 activates Atg13.
Atg13 binds 119180856 [ATG101].
Pi3K59F activates 1-Phosphatidyl-D-myo-inositol by phosphorylation.
Atg10/119181612 [ATG10L] activates Atg12.
Atg5 binds Atg12.
Atg16 binds the complex of Atg12 + Atg5.
The complex of Atg16 + Atg12 + Atg5 indirectly activates 119187903 [GABARAP]/119176268 [GABARAP].
The complex of Atg16 + Atg12 + Atg5 activates Atg3.
Atg3 activates 119187903 [GABARAP]/119176268 [GABARAP].
Atg4a/119180938 [ATG4] activates 119187903 [GABARAP]/119176268 [GABARAP].
Atg4a/119180938 [ATG4] inhibits the complex of 119187903 [GABARAP]/119176268 [GABARAP] + Phosphatidylethanolamine.
Atg7 activates Atg12 and 119187903 [GABARAP]/119176268 [GABARAP].

Genes
mTor (119183826): serine/threonine-protein kinase mTOR-like [K07203; EC 2.7.11.1]
Lst8 (119179009): target of rapamycin complex subunit lst8-like [K08266]
Atg1 (119170818): serine/threonine-protein kinase unc-51-like [K08269; EC 2.7.11.1]
Atg13 (119179086): autophagy-related protein 13-like isoform X1 [K08331]
119180856: autophagy-related protein 101-like [K19730]
Tap42 (119172437): immunoglobulin-binding protein 1b-like [K17606]
mts (119161115): serine/threonine-protein phosphatase 2A catalytic subunit beta isoform [K04382; EC 3.1.3.16]
Atg9 (119178509): autophagy-related protein 9A-like [K17907]
Atg2 (119168535): LOW QUALITY PROTEIN: autophagy-related protein 2 homolog A-like [K17906]
Atg18a (119180019): WD repeat domain phosphoinositide-interacting protein 2-like isoform X1 [K17908]
Atg6 (119166733): beclin-1-like [K08334]
Pi3K59F (119188305): phosphatidylinositol 3-kinase catalytic subunit type 3-like [K00914; EC 2.7.1.137]
Vps15 (119176306): LOW QUALITY PROTEIN: phosphoinositide 3-kinase regulatory subunit 4-like [K08333; EC 2.7.11.1]
Atg12 (119180366): ubiquitin-like protein ATG12 [K08336]
Atg5 (119174957): autophagy protein 5-like [K08339]
Atg16 (119178127): autophagy-related protein 16-1-like isoform X1 [K17890]
Atg7 (119166793): ubiquitin-like modifier-activating enzyme ATG7 [K08337]
Atg10 (119180735): ubiquitin-like-conjugating enzyme ATG10 [K17888]
119181612: ubiquitin-like-conjugating enzyme ATG10 [K17888]
Atg3 (119177775): ubiquitin-like-conjugating enzyme ATG3 [K08343]
119187903: gamma-aminobutyric acid receptor-associated protein-like 2 [K08341]
119176268: gamma-aminobutyric acid receptor-associated protein [K08341]
119180938: cysteine protease ATG4D-like [K08342; EC 3.4.22.-]
Atg4a (119178799): cysteine protease ATG4B-like [K08342; EC 3.4.22.-]
